Riboflavin biosynthesis in Caulobacter henricii

Class: Cofactor biosynthesis. Proteins placed by automatic annotation (unreviewed entries).

Sub-pathway: 2-hydroxy-3-oxobutyl phosphate from D-ribulose 5-phosphate
Step 1 of 1: 3,4-dihydroxy-2-butanone-4-phosphate synthase (EC 4.1.99.12); GTP cyclohydrolase II (EC 3.5.4.25). Genes: ribBA (AQ619_03555, A0A0P0NX74)
  D-ribulose 5-phosphate = (2S)-2-hydroxy-3-oxobutyl phosphate + formate + H(+) [RHEA:18457]
  GTP + 4 H2O = 2,5-diamino-6-hydroxy-4-(5-phosphoribosylamino)-pyrimidine + formate + 2 phosphate + 3 H(+) [RHEA:23704]

Sub-pathway: 5-amino-6-(D-ribitylamino)uracil from GTP
Step 2 of 4: diaminohydroxyphosphoribosylaminopyrimidine deaminase (EC 3.5.4.26); 5-amino-6-(5-phosphoribosylamino)uracil reductase (EC 1.1.1.193). Genes: AQ619_03545 (A0A0P0NXX6)
  2,5-diamino-6-hydroxy-4-(5-phosphoribosylamino)-pyrimidine + H2O + H(+) = 5-amino-6-(5-phospho-D-ribosylamino)uracil + NH4(+) [RHEA:21868]
  5-amino-6-(5-phospho-D-ribitylamino)uracil + NADP(+) = 5-amino-6-(5-phospho-D-ribosylamino)uracil + NADPH + H(+) [RHEA:17845]

Sub-pathway: riboflavin from 2-hydroxy-3-oxobutyl phosphate and 5-amino-6-(D-ribitylamino)uracil
Step 1 of 2: 6,7-dimethyl-8-ribityllumazine synthase (EC 2.5.1.78). Genes: ribH (AQ619_03560, A0A0P0NWU7), ribH (AQ619_09960, A0A0P0P0H6)
  (2S)-2-hydroxy-3-oxobutyl phosphate + 5-amino-6-(D-ribitylamino)uracil = 6,7-dimethyl-8-(1-D-ribityl)lumazine + phosphate + 2 H2O + H(+) [RHEA:26152]
